# Starch and sucrose metabolism - Amycolatopsis mongoliensis
KEGG pathway amog00500
Organism: Amycolatopsis mongoliensis (Prokaryotes > Bacteria > Actinomycetota > Amycolatopsis)
Derived from the reference map by orthology, which does not show that the pathway is active here.
Class: Metabolism > Carbohydrate metabolism

## Glycogen biosynthesis, glucose-1P => glycogen/starch (module M00854, complete in this genome)
Step 1: D-Glucose 1-phosphate => UDP-glucose. UTP + D-Glucose 1-phosphate <=> Diphosphate + UDP-glucose (R00289, EC 2.7.7.9). Catalysed by UTP--glucose-1-phosphate uridylyltransferase: QRX60_17955.
Step 2: UDP-glucose => Amylose. UDP-glucose + Amylose <=> UDP + Amylose (R00292, EC 2.4.1.11). Catalysed by glycogen synthase: QRX60_02450.
Step 3: From the substrate of step 1: D-Glucose 1-phosphate => ADP-glucose. ATP + D-Glucose 1-phosphate <=> Diphosphate + ADP-glucose (R00948, EC 2.7.7.27). Catalysed by glucose-1-phosphate adenylyltransferase: glgC (QRX60_36500).
Step 4: ADP-glucose => Amylose. Reaction R02421. No gene is listed for this step.
Step 5: Amylose <=> Starch (R02110, EC 2.4.1.18). Catalysed by 1,4-alpha-glucan branching enzyme: glgB (QRX60_26780); 1,4-alpha-glucan branching enzyme: QRX60_02425.

## Trehalose biosynthesis, D-glucose-1P => trehalose (module M00565, partly present)
Step 1: D-Glucose 1-phosphate => ADP-glucose. Reaction R00948 (glgC), as in step 3 of module M00854.
Step 2: ADP-glucose => Amylose. Reaction R02421. No gene is listed for this step.
Step 3: Amylose => Starch. Reaction R02110 (glgB, QRX60_02425), as in step 5 of module M00854.
Step 4: Starch => Maltodextrin. Starch + n H2O <=> (n+1) Maltodextrin (R11261, EC 3.2.1.68). Catalysed by isoamylase: glgX (QRX60_26745), glgX (QRX60_26760).
Step 5: Maltodextrin <=> 1-alpha-D-[(1->4)-alpha-D-Glucosyl](n-1)-alpha-D-glucopyranoside (R01824, EC 5.4.99.15). Catalysed by (1->4)-alpha-D-glucan 1-alpha-D-glucosylmutase: treY (QRX60_26750).
Step 6: 1-alpha-D-[(1->4)-alpha-D-Glucosyl](n-1)-alpha-D-glucopyranoside => alpha,alpha-Trehalose. 1-alpha-D-[(1->4)-alpha-D-Glucosyl](n-1)-alpha-D-glucopyranoside + H2O <=> alpha,alpha-Trehalose + Maltodextrin (R11256, EC 3.2.1.141). Catalysed by maltooligosyltrehalose trehalohydrolase: treZ (QRX60_26755).

## Further reactions
Starch => D-Glucose 1-phosphate. Starch + Orthophosphate <=> Amylose + D-Glucose 1-phosphate (R02111, EC 2.4.1.1). Catalysed by glycogen phosphorylase: glgP (QRX60_02800); 4-alpha-glucanotransferase: malQ (QRX60_26740).
D-Glucose 1-phosphate => CDP-glucose. CTP + D-Glucose 1-phosphate <=> Diphosphate + CDP-glucose (R00956, EC 2.7.7.33). Catalysed by glucose-1-phosphate cytidylyltransferase: QRX60_08385.
D-Glucose => D-Glucose 6-phosphate. ATP + D-Glucose <=> ADP + D-Glucose 6-phosphate (R00299, EC 2.7.1.2). Catalysed by glucokinase: QRX60_23775, QRX60_25985.
D-Glucose + ADP-glucose => alpha,alpha-Trehalose. ADP-glucose + D-Glucose <=> alpha,alpha-Trehalose + ADP (R08946, EC 2.4.1.245). Catalysed by trehalose synthase: QRX60_31565, QRX60_41010.
D-Glucose + UDP-glucose => alpha,alpha-Trehalose. UDP-glucose + D-Glucose <=> alpha,alpha-Trehalose + UDP (R11306, EC 2.4.1.245). Catalysed by trehalose synthase: QRX60_31565, QRX60_41010.
D-Glucose 6-phosphate <=> D-Fructose 6-phosphate (R00771, EC 5.3.1.9). Catalysed by glucose-6-phosphate isomerase: QRX60_27945.
UDP-glucose + D-Glucose 6-phosphate => alpha,alpha'-Trehalose 6-phosphate. UDP-glucose + alpha-D-Glucose 6-phosphate <=> UDP + alpha,alpha'-Trehalose 6-phosphate (R02737, EC 2.4.1.15). Catalysed by trehalose 6-phosphate synthase: QRX60_15055, QRX60_50960.
alpha,alpha-Trehalose => alpha,alpha'-Trehalose 6-phosphate. alpha,alpha-Trehalose + Protein N(pi)-phospho-L-histidine <=> alpha,alpha'-Trehalose 6-phosphate + Protein histidine (R02780, EC 2.7.1.201). Catalysed by sugar PTS system EIIA component: QRX60_27440.
D-Glucose 1-phosphate + ADP-glucose => alpha-Maltose 1-phosphate. ADP-glucose + D-Glucose 1-phosphate <=> ADP + alpha-Maltose 1-phosphate (R11530, EC 2.4.1.342). Catalysed by alpha-maltose-1-phosphate synthase: glgA (QRX60_36505).
alpha-Maltose 1-phosphate => Amylose. alpha-Maltose 1-phosphate + Amylose(n) <=> Orthophosphate + Amylose(n+2) (R09994, EC 2.4.99.16). Catalysed by starch synthase (maltosyl-transferring): QRX60_26765.
Cellulose => Cellobiose. Cellulose + H2O <=> Cellulose + Cellobiose (R02886, EC 3.2.1.91). Catalysed by cellulose 1,4-beta-cellobiosidase: QRX60_40165.
Cellobiose => D-Glucose. Cellobiose + H2O <=> 2 D-Glucose (R00306, EC 3.2.1.21). Catalysed by beta-glucosidase: QRX60_02100, QRX60_04785, QRX60_15585, QRX60_21805, QRX60_29670, QRX60_30710, QRX60_31275, QRX60_35905, QRX60_42470, QRX60_43045, QRX60_44280; beta-glucosidase: QRX60_04775, QRX60_11060, QRX60_16875, QRX60_18745, QRX60_25945, QRX60_31280, QRX60_40200, QRX60_43215, QRX60_43630.
6-Phospho-beta-D-glucosyl-(1,4)-D-glucose => D-Glucose 6-phosphate + D-Glucose. 6-Phospho-beta-D-glucosyl-(1,4)-D-glucose + H2O <=> D-Glucose + D-Glucose 6-phosphate (R00839, EC 3.2.1.86). Catalysed by 6-phospho-beta-glucosidase: QRX60_04405, QRX60_05520.
Cellulose => Cellodextrin. Cellulose + H2O <=> Cellulose + Cellodextrin (R11307, EC 3.2.1.4). Catalysed by endoglucanase: QRX60_06075, QRX60_33010, QRX60_40120, QRX60_40170, QRX60_43190, QRX60_43195, QRX60_46520.
Cellodextrin => Cellobiose + D-Glucose. Cellodextrin + (n-2) H2O <=> (n-2) D-Glucose + Cellobiose (R02887, EC 3.2.1.21). Catalysed by beta-glucosidase: QRX60_02100, QRX60_04785, QRX60_15585, QRX60_21805, QRX60_29670, QRX60_30710, QRX60_31275, QRX60_35905, QRX60_42470, QRX60_43045, QRX60_44280; beta-glucosidase: QRX60_04775, QRX60_11060, QRX60_16875, QRX60_18745, QRX60_25945, QRX60_31280, QRX60_40200, QRX60_43215, QRX60_43630.
Cellodextrin <=> Cellobiose (R11308, EC 3.2.1.4, 3.2.1.91). Catalysed by endoglucanase: QRX60_06075, QRX60_33010, QRX60_40120, QRX60_40170, QRX60_43190, QRX60_43195, QRX60_46520; cellulose 1,4-beta-cellobiosidase: QRX60_40165.
Starch => D-Glucose. Starch + H2O <=> D-Glucose + Starch (R01790, EC 3.2.1.3). Catalysed by glucoamylase: QRX60_15845, QRX60_37325.
Starch <=> Dextrin + Maltose (R02112, EC 3.2.1.1). Catalysed by maltose alpha-D-glucosyltransferase / alpha-amylase: treS (QRX60_26770).
Maltose => D-Glucose. Maltose + H2O <=> 2 D-Glucose (R00028, EC 3.2.1.20). Catalysed by alpha-glucosidase: QRX60_08240, QRX60_24430, QRX60_34905, QRX60_50860.
Maltose <=> alpha,alpha-Trehalose (R01557, EC 5.4.99.16). Catalysed by maltose alpha-D-glucosyltransferase / alpha-amylase: treS.
Maltose => Maltose 6'-phosphate. Protein N(pi)-phospho-L-histidine + Maltose <=> Protein histidine + Maltose 6'-phosphate (R04111, EC 2.7.1.208). Catalysed by sugar PTS system EIIA component: QRX60_27440.
Maltose => D-Glucose + Amylose. Amylose + n D-Glucose <=> n Maltose (R05196, EC 2.4.1.25). Catalysed by 4-alpha-glucanotransferase: malQ.
Maltose => alpha-Maltose 1-phosphate. ATP + Maltose <=> ADP + alpha-Maltose 1-phosphate (R09945, EC 2.7.1.175). Catalysed by maltokinase: QRX60_26775.
Dextrin => D-Glucose. Dextrin + H2O <=> D-Glucose + Dextrin (R01791, EC 3.2.1.3). Catalysed by glucoamylase: QRX60_15845, QRX60_37325.
Maltodextrin => Maltose. Maltodextrin + H2O <=> Maltose (R11262, EC 3.2.1.1). Catalysed by maltose alpha-D-glucosyltransferase / alpha-amylase: treS.
Sucrose => D-Glucose + D-Fructose. Sucrose + H2O <=> D-Fructose + D-Glucose (R00801, EC 3.2.1.20). Catalysed by alpha-glucosidase: QRX60_08240, QRX60_24430, QRX60_34905, QRX60_50860.
D-Fructose => D-Fructose 6-phosphate. ATP + D-Fructose <=> ADP + D-Fructose 6-phosphate (R00760, EC 2.7.1.4). Catalysed by fructokinase: QRX60_16555.
beta-D-Glucoside => D-Glucose. beta-D-Glucoside + H2O <=> D-Glucose + ROH (R03527, EC 3.2.1.21). Catalysed by beta-glucosidase: QRX60_02100, QRX60_04785, QRX60_15585, QRX60_21805, QRX60_29670, QRX60_30710, QRX60_31275, QRX60_35905, QRX60_42470, QRX60_43045, QRX60_44280; beta-glucosidase: QRX60_04775, QRX60_11060, QRX60_16875, QRX60_18745, QRX60_25945, QRX60_31280, QRX60_40200, QRX60_43215, QRX60_43630.

## Modules complete in this genome
Glycogen biosynthesis, glucose-1P => glycogen/starch (M00854)
